Carbon fixation pathways in prokaryotes - Terrisporobacter mayombei
KEGG pathway tmy00720
Organism: Terrisporobacter mayombei (Prokaryotes > Bacteria > Clostridia > Terrisporobacter)
The steps and any description are KEGG's general ones. This genome's genes are matched to them by orthology.
Class: Metabolism > Energy metabolism

[Reductive acetyl-CoA pathway (Wood-Ljungdahl pathway) (module M00377, complete in this genome)]
1. CO2 => CO. CO + H2O + 2 Oxidized ferredoxin <=> CO2 + 2 Reduced ferredoxin + 2 H+ (R07157, EC 1.2.7.4). Catalysed by anaerobic carbon-monoxide dehydrogenase iron sulfur subunit: padI (TEMA_00060); anaerobic carbon-monoxide dehydrogenase catalytic subunit: cooS (TEMA_00050), acsA (TEMA_26170).
2. From the substrate of step 1: CO2 => Formate. CO2 + Hydrogen <=> Formate (R12754, EC 1.17.98.5). Catalysed by formate dehydrogenase (hydrogenase) / hydrogen-dependent carbon dioxide reductase: fdhF (TEMA_32470); iron hydrogenase HydA2: hndD_2 (TEMA_32450); FeS-containing electron transfer protein: hyfA_1 (TEMA_32440), hyfA_2 (TEMA_32460).
3. Formate + Tetrahydrofolate => 10-Formyltetrahydrofolate. Tetrahydrofolate + Formate + ATP <=> ADP + Orthophosphate + 10-Formyltetrahydrofolate (R00943, EC 6.3.4.3). Catalysed by formate--tetrahydrofolate ligase: fhs_1 (TEMA_25020), fhs_2 (TEMA_26150).
4. 10-Formyltetrahydrofolate => 5,10-Methenyltetrahydrofolate. 5,10-Methenyltetrahydrofolate + H2O <=> 10-Formyltetrahydrofolate + H+ (R01655, EC 3.5.4.9). Catalysed by methylenetetrahydrofolate dehydrogenase (NADP+) / methenyltetrahydrofolate cyclohydrolase: folD_1 (TEMA_25170), folD (TEMA_26130); methenyltetrahydrofolate cyclohydrolase: fchA_1 (TEMA_23000), fchA_2 (TEMA_26140).
5. 5,10-Methenyltetrahydrofolate => 5,10-Methylenetetrahydrofolate. 5,10-Methylenetetrahydrofolate + NADP+ <=> 5,10-Methenyltetrahydrofolate + NADPH (R01220, EC 1.5.1.5). Catalysed by methylenetetrahydrofolate dehydrogenase (NADP+) / methenyltetrahydrofolate cyclohydrolase: folD_1, folD.
6. 5,10-Methylenetetrahydrofolate => 5-Methyltetrahydrofolate. 5-Methyltetrahydrofolate + NAD+ <=> 5,10-Methylenetetrahydrofolate + NADH + H+ (R07168, EC 1.5.1.54). Catalysed by methylenetetrahydrofolate reductase (NADH): metF (TEMA_26110).
7. CO + 5-Methyltetrahydrofolate => Tetrahydrofolate + Acetyl-CoA. 5-Methyltetrahydrofolate + Co(I) corrinoid protein + H+ <=> Methyl-Co(III) corrinoid protein + Tetrahydrofolate (R02289, EC 2.1.1.258). Catalysed by 5-methyltetrahydrofolate corrinoid/iron sulfur protein methyltransferase: acsE_1 (TEMA_10930), acsE (TEMA_26060). Then: Acetyl-CoA + Co(I) corrinoid protein + H+ <=> CO + Methyl-Co(III) corrinoid protein + CoA (R08433, EC 2.3.1.169). Catalysed by acetyl-CoA synthase: acsB (TEMA_26050). Alternatively: Tetrahydrofolate + Acetyl-CoA <=> 5-Methyltetrahydrofolate + CoA + CO (R10243, EC 2.1.1.258, 2.3.1.169). Catalysed by acetyl-CoA decarbonylase/synthase, CODH/ACS complex subunit delta: acsD (TEMA_26080); acetyl-CoA decarbonylase/synthase, CODH/ACS complex subunit gamma: acsC (TEMA_26070); acetyl-CoA synthase: acsB; 5-methyltetrahydrofolate corrinoid/iron sulfur protein methyltransferase: acsE_1, acsE.

[Phosphate acetyltransferase-acetate kinase pathway, acetyl-CoA => acetate (module M00579, complete in this genome)]
1. Acetyl-CoA <=> Acetyl phosphate. Acetyl-CoA + Orthophosphate <=> CoA + Acetyl phosphate (R00230, EC 2.3.1.8). Catalysed by putative phosphotransacetylase: pduL_2 (TEMA_40420).
2. Acetyl phosphate <=> Acetate. ATP + Acetate <=> ADP + Acetyl phosphate (R00315, EC 2.7.2.1). Catalysed by acetate kinase: ackA (TEMA_19000).

[Reductive citrate cycle (Arnon-Buchanan cycle) (module M00173, partly present)]
1. Acetyl-CoA => Pyruvate. 2 Reduced ferredoxin + Acetyl-CoA + CO2 + 2 H+ <=> 2 Oxidized ferredoxin + Pyruvate + CoA (R01196, EC 1.2.7.1, 1.2.7.11). Catalysed by 2-oxoglutarate/2-oxoacid ferredoxin oxidoreductase subunit alpha: korA (TEMA_27820); 2-oxoglutarate/2-oxoacid ferredoxin oxidoreductase subunit beta: korB (TEMA_27810); pyruvate-ferredoxin/flavodoxin oxidoreductase: TEMA_40440. Alternatively: Pyruvate + CoA + Oxidized flavodoxin <=> Acetyl-CoA + CO2 + Reduced flavodoxin (R10866, EC 1.2.8.1). Catalysed by pyruvate-ferredoxin/flavodoxin oxidoreductase: TEMA_40440.
2. Pyruvate => Phosphoenolpyruvate. ATP + Pyruvate + Orthophosphate <=> AMP + Phosphoenolpyruvate + Diphosphate (R00206, EC 2.7.9.1). Catalysed by pyruvate, orthophosphate dikinase: ppdK (TEMA_21640).
3. Phosphoenolpyruvate => Oxaloacetate. Reaction R00345. No gene is listed for this step.
  Alternative to steps 2-3: Pyruvate => Oxaloacetate. ATP + Pyruvate + HCO3- <=> ADP + Orthophosphate + Oxaloacetate (R00344, EC 6.4.1.1). Catalysed by pyruvate carboxylase: pycA (TEMA_30190).
4. Oxaloacetate => (S)-Malate. Reaction R00342. No gene is listed for this step.
5. (S)-Malate <=> Fumarate. (S)-Malate <=> Fumarate + H2O (R01082, EC 4.2.1.2). Catalysed by fumarate hydratase subunit alpha: ttdA (TEMA_38620); fumarate hydratase subunit beta: ttdB (TEMA_38630).
6. Fumarate <=> Succinate. Reaction R02164 or R00402. No gene is listed for this step.
7. Succinate => Succinyl-CoA. Reaction R00405. No gene is listed for this step.
8. Succinyl-CoA => 2-Oxoglutarate. 2 Reduced ferredoxin + Succinyl-CoA + CO2 + 2 H+ <=> 2 Oxidized ferredoxin + 2-Oxoglutarate + CoA (R01197, EC 1.2.7.11, 1.2.7.3). Catalysed by 2-oxoglutarate/2-oxoacid ferredoxin oxidoreductase subunit alpha: korA; 2-oxoglutarate/2-oxoacid ferredoxin oxidoreductase subunit beta: korB; 2-oxoglutarate ferredoxin oxidoreductase subunit delta: rsxB_4 (TEMA_27830); 2-oxoglutarate ferredoxin oxidoreductase subunit gamma: porC (TEMA_27800).
9. 2-Oxoglutarate => Isocitrate. Reaction R00267. No gene is listed for this step.
10. Isocitrate => cis-Aconitate. Isocitrate <=> cis-Aconitate + H2O (R01900, EC 4.2.1.3). Catalysed by aconitate hydratase A / 2-methylisocitrate dehydratase: leuC (TEMA_09000).
11. cis-Aconitate => Citrate. Citrate <=> cis-Aconitate + H2O (R01325, EC 4.2.1.3). Catalysed by aconitate hydratase A / 2-methylisocitrate dehydratase: leuC.
12. Citrate => (3S)-Citryl-CoA. Reaction R01322. No gene is listed for this step.
13. (3S)-Citryl-CoA => Oxaloacetate + Acetyl-CoA. Reaction R00354. No gene is listed for this step.

[Further reactions]
  Acetyl-CoA => Malonyl-CoA. ATP + Acetyl-CoA + HCO3- <=> ADP + Orthophosphate + Malonyl-CoA (R00742, EC 6.4.1.2). Catalysed by acetyl-CoA carboxylase, biotin carboxylase subunit: accC (TEMA_19990), cfiB (TEMA_35220); acetyl-CoA carboxylase carboxyl transferase subunit alpha: accA (TEMA_35240); acetyl-CoA carboxylase carboxyl transferase subunit beta: accD (TEMA_35230); acetyl-CoA carboxylase biotin carboxyl carrier protein: accB (TEMA_20000), TEMA_35200.
  (S)-Methylmalonyl-CoA => (R)-Methylmalonyl-CoA. (R)-Methylmalonyl-CoA <=> (S)-Methylmalonyl-CoA (R02765, EC 5.1.99.1). Catalysed by methylmalonyl-CoA/ethylmalonyl-CoA epimerase: epi (TEMA_35920).
  (R)-Methylmalonyl-CoA <=> Succinyl-CoA (R00833, EC 5.4.99.2). Catalysed by methylmalonyl-CoA mutase, N-terminal domain: scpA_2 (TEMA_35890); methylmalonyl-CoA mutase, C-terminal domain: mcm (TEMA_35900).

[Modules complete in this genome]
  Reductive acetyl-CoA pathway (Wood-Ljungdahl pathway) (M00377)
  Phosphate acetyltransferase-acetate kinase pathway, acetyl-CoA => acetate (M00579)
